# Monobactam biosynthesis - Burkholderia semiarida
KEGG pathway bser00261
Organism: Burkholderia semiarida (Prokaryotes > Bacteria > Betaproteobacteria > Burkholderia)
Genes are placed on KEGG's reference pathway by orthology. The organism may not use every step.
Only part of this genome's gene assignments is listed here.
Class: Metabolism > Biosynthesis of other secondary metabolites

[Reactions]
- Sulfate => Adenylyl sulfate. ATP + Sulfate <=> Diphosphate + Adenylyl sulfate (R00529, EC 2.7.7.4). Catalysed by sulfate adenylyltransferase subunit 1: R0290_12685; sulfate adenylyltransferase subunit 2: cysD (R0290_12690).
- Pyruvate + L-Aspartate 4-semialdehyde => (2S,4S)-4-Hydroxy-2,3,4,5-tetrahydrodipicolinate. L-Aspartate 4-semialdehyde + Pyruvate <=> (2S,4S)-4-Hydroxy-2,3,4,5-tetrahydrodipicolinate + H2O (R10147, EC 4.3.3.7). Catalysed by 4-hydroxy-tetrahydrodipicolinate synthase: R0290_20285.
- (2S,4S)-4-Hydroxy-2,3,4,5-tetrahydrodipicolinate => 2,3,4,5-Tetrahydrodipicolinate. 2,3,4,5-Tetrahydrodipicolinate + NAD+ + H2O <=> (2S,4S)-4-Hydroxy-2,3,4,5-tetrahydrodipicolinate + NADH + H+ (R04198, EC 1.17.1.8). Catalysed by 4-hydroxy-tetrahydrodipicolinate reductase: dapB (R0290_03085).
- (2S,4S)-4-Hydroxy-2,3,4,5-tetrahydrodipicolinate => 2,3,4,5-Tetrahydrodipicolinate. 2,3,4,5-Tetrahydrodipicolinate + NADP+ + H2O <=> (2S,4S)-4-Hydroxy-2,3,4,5-tetrahydrodipicolinate + NADPH + H+ (R04199, EC 1.17.1.8). Catalysed by 4-hydroxy-tetrahydrodipicolinate reductase: dapB.

[Other genes on the map]
- asd (R0290_24585): aspartate-semialdehyde dehydrogenase [K00133; EC 1.2.1.11]
